Organism: Anaerolinea thermophila UNI-1, genome GCF_000199675.1 (Chloroflexota); 1 of 2 orthologous groups of one pathway present.

- AsnB, Asparagine synthetase B (glutamine-hydrolyzing) (COG0367; EC 6.3.5.4): ANT_RS10020 (WP_013560401.1, 660 aa), ANT_RS13055 (WP_013561000.1, 618 aa)
  L-aspartate + L-glutamine + ATP + H2O = L-asparagine + L-glutamate + AMP + diphosphate + H(+)
Not found in this genome: AsnA (COG2502)

Pathway or system: Asparagine biosynthesis.
